Pathway: Alanine, aspartate and glutamate metabolism - Gloeocapsopsis dulcis
KEGG pathway gdu00250
Organism: Gloeocapsopsis dulcis (Prokaryotes > Bacteria > Cyanobacteriota > Gloeocapsopsis)
The steps and any description are KEGG's general ones. This genome's genes are matched to them by orthology.
Class: Metabolism > Amino acid metabolism

[GABA (gamma-Aminobutyrate) shunt (module M00027, partly present)]
1) L-Glutamate => 4-Aminobutanoate. L-Glutamate <=> 4-Aminobutanoate + CO2 (R00261, EC 4.1.1.15). Catalysed by glutamate decarboxylase: panP (P0S91_25855).
2) 4-Aminobutanoate <=> Succinate semialdehyde. Reaction R01648 or R10178. No gene is listed for this step.
3) Succinate semialdehyde => Succinate. Succinate semialdehyde + NAD+ + H2O <=> Succinate + NADH + H+ (R00713, EC 1.2.1.16). Catalysed by succinate-semialdehyde dehydrogenase / glutarate-semialdehyde dehydrogenase: P0S91_02860. Alternatively: Succinate semialdehyde + NADP+ + H2O <=> Succinate + NADPH + H+ (R00714, EC 1.2.1.16, 1.2.1.79). Catalysed by succinate-semialdehyde dehydrogenase / glutarate-semialdehyde dehydrogenase: P0S91_02860.

[Further reactions]
L-Glutamate <=> Ammonia + 2-Oxoglutarate. L-Glutamate + NAD+ + H2O <=> 2-Oxoglutarate + Ammonia + NADH + H+ (R00243, EC 1.4.1.3). Catalysed by glutamate dehydrogenase (NAD(P)+): P0S91_18070.
L-Glutamate <=> Ammonia + 2-Oxoglutarate. L-Glutamate + NADP+ + H2O <=> 2-Oxoglutarate + Ammonia + NADPH + H+ (R00248, EC 1.4.1.3). Catalysed by glutamate dehydrogenase (NAD(P)+): P0S91_18070.
L-Glutamate => L-Glutamine. ATP + L-Glutamate + Ammonia <=> ADP + Orthophosphate + L-Glutamine (R00253, EC 6.3.1.2). Catalysed by glutamine synthetase: glnT (P0S91_19935), glnA (P0S91_05675).
L-Glutamine => Ammonia + L-Glutamate. L-Glutamine + H2O <=> L-Glutamate + Ammonia (R00256, EC 3.5.1.2, 6.3.5.5). Catalysed by glutaminase: glsA (P0S91_11735); carbamoyl-phosphate synthase large subunit: carB (P0S91_05130); carbamoyl-phosphate synthase small subunit: carA (P0S91_09250); phosphoribosylformylglycinamidine synthase subunit PurQ / glutaminase: purQ (P0S91_02915).
L-Glutamine => Carbamoyl phosphate. 2 ATP + L-Glutamine + HCO3- + H2O <=> 2 ADP + Orthophosphate + L-Glutamate + Carbamoyl phosphate (R00575, EC 6.3.5.5). Catalysed by carbamoyl-phosphate synthase large subunit: carB; carbamoyl-phosphate synthase small subunit: carA.
L-Glutamine => D-Glucosamine 6-phosphate. L-Glutamine + D-Fructose 6-phosphate <=> L-Glutamate + D-Glucosamine 6-phosphate (R00768, EC 2.6.1.16). Catalysed by glutamine---fructose-6-phosphate transaminase (isomerizing): glmS (P0S91_00500).
L-Glutamine => 5-Phosphoribosylamine. 5-Phosphoribosylamine + Diphosphate + L-Glutamate <=> L-Glutamine + 5-Phospho-alpha-D-ribose 1-diphosphate + H2O (R01072, EC 2.4.2.14). Catalysed by amidophosphoribosyltransferase: purF (P0S91_19125).
(S)-1-Pyrroline-5-carboxylate <=> L-Glutamate. (S)-1-Pyrroline-5-carboxylate + NAD+ + 2 H2O <=> L-Glutamate + NADH + H+ (R00707, EC 1.2.1.88). Catalysed by RHH-type transcriptional regulator, proline utilization regulon repressor / proline dehydrogenase / delta 1-pyrroline-5-carboxylate dehydrogenase: pruA (P0S91_04770).
(S)-1-Pyrroline-5-carboxylate <=> L-Glutamate. (S)-1-Pyrroline-5-carboxylate + NADP+ + 2 H2O <=> L-Glutamate + NADPH + H+ (R00708, EC 1.2.1.88). Catalysed by RHH-type transcriptional regulator, proline utilization regulon repressor / proline dehydrogenase / delta 1-pyrroline-5-carboxylate dehydrogenase: pruA.
Pyruvate => L-Alanine. L-Alanine + NAD+ + H2O <=> Pyruvate + Ammonia + NADH + H+ (R00396, EC 1.4.1.1). Catalysed by alanine dehydrogenase: ald (P0S91_12205).
L-Alanine => Pyruvate. L-Alanine + Glyoxylate <=> Pyruvate + Glycine (R00369, EC 2.6.1.44). Catalysed by alanine-glyoxylate transaminase / serine-glyoxylate transaminase / serine-pyruvate transaminase: P0S91_23390.
L-Aspartate <=> Oxaloacetate. L-Aspartate + 2-Oxoglutarate <=> Oxaloacetate + L-Glutamate (R00355, EC 2.6.1.1). Catalysed by aspartate aminotransferase: P0S91_03155.
L-Aspartate => Oxaloacetate. L-Aspartate + H2O + Oxygen <=> Oxaloacetate + Ammonia + Hydrogen peroxide (R00357, EC 1.4.3.16). Catalysed by L-aspartate oxidase: nadB (P0S91_21775).
L-Asparagine => L-Aspartate. L-Asparagine + H2O <=> L-Aspartate + Ammonia (R00485, EC 3.5.1.1). Catalysed by L-asparaginase: P0S91_08320; L-asparaginase / beta-aspartyl-peptidase: P0S91_09305, P0S91_03550.
L-Aspartate => Fumarate. L-Aspartate <=> Fumarate + Ammonia (R00490, EC 4.3.1.1). Catalysed by aspartate ammonia-lyase: P0S91_17270.
L-Aspartate <=> L-Asparagine. ATP + L-Aspartate + L-Glutamine + H2O <=> AMP + Diphosphate + L-Asparagine + L-Glutamate (R00578, EC 6.3.5.4). Catalysed by asparagine synthase (glutamine-hydrolysing): asnB (P0S91_02780).
L-Aspartate => N6-(1,2-Dicarboxyethyl)-AMP. GTP + IMP + L-Aspartate <=> GDP + Orthophosphate + N6-(1,2-Dicarboxyethyl)-AMP (R01135, EC 6.3.4.4). Catalysed by adenylosuccinate synthase: P0S91_03025.
N6-(1,2-Dicarboxyethyl)-AMP => Fumarate. N6-(1,2-Dicarboxyethyl)-AMP <=> Fumarate + AMP (R01083, EC 4.3.2.2). Catalysed by adenylosuccinate lyase: purB (P0S91_09570).
L-Aspartate => N-Carbamoyl-L-aspartate. Carbamoyl phosphate + L-Aspartate <=> Orthophosphate + N-Carbamoyl-L-aspartate (R01397, EC 2.1.3.2). Catalysed by aspartate carbamoyltransferase catalytic subunit: P0S91_01875.
L-Aspartate => N-(L-Arginino)succinate. ATP + L-Citrulline + L-Aspartate <=> AMP + Diphosphate + N-(L-Arginino)succinate (R01954, EC 6.3.4.5). Catalysed by argininosuccinate synthase: P0S91_22555.
N-(L-Arginino)succinate => Fumarate. N-(L-Arginino)succinate <=> Fumarate + L-Arginine (R01086, EC 4.3.2.1). Catalysed by argininosuccinate lyase: argH (P0S91_16245).

[Compounds on the reference map, across all species]
Ammonia; Pyruvate; L-Glutamate; 2-Oxoglutarate; Oxaloacetate; L-Alanine; Succinate; L-Aspartate; L-Glutamine; Fumarate; L-Asparagine; Citrate; Carbamoyl phosphate; Succinate semialdehyde; 4-Aminobutanoate; D-Glucosamine 6-phosphate; D-Aspartate; N-Carbamoyl-L-aspartate; 2-Oxoglutaramate; N-Acetyl-L-aspartate; 2-Oxosuccinamate; 5-Phosphoribosylamine; N-(L-Arginino)succinate; N6-(1,2-Dicarboxyethyl)-AMP; (S)-1-Pyrroline-5-carboxylate; N-Acetylaspartylglutamate; beta-Citryl-L-glutamate; N-Acetylaspartylglutamylglutamate

[Related pathways]
Glycolysis / Gluconeogenesis; Citrate cycle (TCA cycle); Arginine biosynthesis; Purine metabolism; Pyrimidine metabolism; Glycine, serine and threonine metabolism; Monobactam biosynthesis; Lysine biosynthesis; Arginine and proline metabolism; Histidine metabolism; beta-Alanine metabolism; Cyanoamino acid metabolism; D-Amino acid metabolism; Glutathione metabolism; Amino sugar and nucleotide sugar metabolism; Pyruvate metabolism; Glyoxylate and dicarboxylate metabolism; Butanoate metabolism; C5-Branched dibasic acid metabolism; Nicotinate and nicotinamide metabolism; Pantothenate and CoA biosynthesis; Porphyrin metabolism; Nitrogen metabolism
